# Protein homeostasis > protein quality control > smallHsp holdase chaperone activities > class-C-VI protein

Organism: Oryza sativa Japonica Group
Source: MapMan bin assignment (MapMan store resource 541)

Genes assigned to this bin (1):
- LOC4339231 (22.3 kDa class VI heat shock protein-like)

Identifier: 19.1.8.6
Parent bin: Protein homeostasis > protein quality control > smallHsp holdase chaperone activities
